A KEGG organism pathway
Organism: Alteromonas australica H 17 (Prokaryotes > Bacteria > other Gammaproteobacteria > Alteromonas)
Derived from the reference map by orthology, which does not show that the pathway is active here.

Reactions:
- L-Selenocysteine => L-Alanine + Hydrogen selenide. L-Selenocysteine + Reduced acceptor <=> Hydrogen selenide + L-Alanine + Acceptor (R03599, EC 4.4.1.16). Catalysed by cysteine desulfurase / selenocysteine lyase: EP13_12990.
- Selenate => Adenylyl selenate. ATP + Selenate <=> Diphosphate + Adenylyl selenate (R04929, EC 2.7.7.4). Catalysed by sulfate adenylyltransferase subunit 1: EP13_06415; sulfate adenylyltransferase subunit 2: EP13_06430.
- L-Selenocystathionine => Selenohomocysteine. L-Selenocystathionine + H2O <=> Selenohomocysteine + Ammonia + Pyruvate (R04941, EC 4.4.1.13). Catalysed by cysteine-S-conjugate beta-lyase: EP13_15240.
- Selenohomocysteine => L-Selenomethionine. Selenohomocysteine + 5-Methyltetrahydropteroyltri-L-glutamate <=> L-Selenomethionine + Tetrahydropteroyltri-L-glutamate (R09365, EC 2.1.1.14). Catalysed by 5-methyltetrahydropteroyltriglutamate--homocysteine methyltransferase: EP13_10845.
- L-Selenomethionine => Selenomethionyl-tRNA(Met). ATP + L-Selenomethionine + tRNA(Met) <=> AMP + Diphosphate + Selenomethionyl-tRNA(Met) (R04773, EC 6.1.1.10). Catalysed by methionyl-tRNA synthetase: metG (EP13_11860).
- Selenite => Hydrogen selenide. Hydrogen selenide + 3 NADP+ + 3 H2O <=> Selenite + 3 NADPH + 5 H+ (R03596, EC 1.8.1.9). Catalysed by thioredoxin reductase (NADPH): EP13_09065.
- Methylselenic acid => Methaneselenol. 2 NADPH + 2 H+ + Methylselenic acid <=> 2 NADP+ + 2 H2O + Methaneselenol (R09372, EC 1.8.1.9). Catalysed by thioredoxin reductase (NADPH): EP13_09065.

Name of this pathway: Selenocompound metabolism - Alteromonas australica H 17
KEGG pathway aal00450
Class: Metabolism > Metabolism of other amino acids
